# Vesicle trafficking > post-Golgi trafficking > vesicle tethering > RAB5-RAB7-dependent pathway > MON1-CCZ1 RAB7 nucleotide exchange factor complex > component CCZ1

Organism: Triticum aestivum
Source: MapMan bin assignment (PLAZA 5.0)

Genes assigned to this bin (3):
- TraesCS5B03G0115500
- LOC123119362 (vacuolar fusion protein CCZ1 homolog)
- LOC123102179 (vacuolar fusion protein CCZ1 homolog)

Identifier: 22.3.4.5.5.2
Parent bin: Vesicle trafficking > post-Golgi trafficking > vesicle tethering > RAB5-RAB7-dependent pathway > MON1-CCZ1 RAB7 nucleotide exchange factor complex
